Organism: Saccharopolyspora elongata. Proteins placed by automatic annotation (unreviewed entries).

Member: apolipoprotein N-acyltransferase (EC 2.3.1.269). Genes: lnt (E1288_27720, A0A4R4YEB0)
  N-terminal S-1,2-diacyl-sn-glyceryl-L-cysteinyl-[lipoprotein] + a glycerophospholipid = N-acyl-S-1,2-diacyl-sn-glyceryl-L-cysteinyl-[lipoprotein] + a 2-acyl-sn-glycero-3-phospholipid + H(+) [RHEA:48228]

Pathway: lipoprotein biosynthesis (N-acyl transfer) (protein modification) in Saccharopolyspora elongata.
